Organism: Salix purpurea
Source: PlantRegMap
Method: promoter motif matches that lie in conserved elements or pass the FunTFBS conservation filter

Targets with a functional binding site (FunTFBS) (11):
SapurV1A.0003s0010, SapurV1A.0023s0610, SapurV1A.0059s0440, SapurV1A.0130s0130, SapurV1A.0269s0030, SapurV1A.0815s0010, SapurV1A.0957s0130, SapurV1A.1003s0080, SapurV1A.1575s0070, SapurV1A.2729s0010, SapurV1A.3350s0010

Targets with a motif in a conserved element (158):
SapurV1A.0001s0440 SapurV1A.0001s2030 SapurV1A.0001s2210 SapurV1A.0003s0160 SapurV1A.0003s0720 SapurV1A.0003s0940 SapurV1A.0003s0950 SapurV1A.0004s0980 SapurV1A.0014s0050 SapurV1A.0014s0770 SapurV1A.0015s0670 SapurV1A.0017s0700 SapurV1A.0017s0770 SapurV1A.0025s0350 SapurV1A.0027s0660 SapurV1A.0029s0570 SapurV1A.0032s0190 SapurV1A.0032s0220 SapurV1A.0039s0270 SapurV1A.0040s0010 SapurV1A.0041s0820 SapurV1A.0045s0090 SapurV1A.0047s0110 SapurV1A.0047s0660 SapurV1A.0049s0120
SapurV1A.0051s0690 SapurV1A.0052s0580 SapurV1A.0054s0600 SapurV1A.0059s0520 SapurV1A.0062s0320 SapurV1A.0063s0180 SapurV1A.0068s0250 SapurV1A.0069s0050 SapurV1A.0083s0290 SapurV1A.0084s0500 SapurV1A.0086s0670 SapurV1A.0097s0160 SapurV1A.0107s0360 SapurV1A.0122s0320 SapurV1A.0122s0440 SapurV1A.0123s0290 SapurV1A.0128s0190 SapurV1A.0128s0380 SapurV1A.0130s0210 SapurV1A.0131s0030 SapurV1A.0138s0060 SapurV1A.0145s0130 SapurV1A.0152s0190 SapurV1A.0163s0220 SapurV1A.0167s0080
SapurV1A.0168s0350 SapurV1A.0168s0480 SapurV1A.0178s0030 SapurV1A.0179s0240 SapurV1A.0184s0140 SapurV1A.0190s0250 SapurV1A.0194s0060 SapurV1A.0213s0030 SapurV1A.0218s0140 SapurV1A.0220s0430 SapurV1A.0220s0490 SapurV1A.0230s0340 SapurV1A.0235s0100 SapurV1A.0236s0270 SapurV1A.0236s0290 SapurV1A.0238s0070 SapurV1A.0239s0310 SapurV1A.0248s0040 SapurV1A.0254s0150 SapurV1A.0260s0070 SapurV1A.0263s0070 SapurV1A.0263s0120 SapurV1A.0266s0200 SapurV1A.0271s0160 SapurV1A.0279s0130
SapurV1A.0288s0110 SapurV1A.0294s0290 SapurV1A.0322s0070 SapurV1A.0331s0020 SapurV1A.0333s0100 SapurV1A.0356s0110 SapurV1A.0371s0370 SapurV1A.0379s0350 SapurV1A.0392s0030 SapurV1A.0393s0050 SapurV1A.0418s0060 SapurV1A.0420s0200 SapurV1A.0449s0220 SapurV1A.0450s0190 SapurV1A.0456s0260 SapurV1A.0461s0030 SapurV1A.0472s0180 SapurV1A.0489s0220 SapurV1A.0502s0250 SapurV1A.0529s0120 SapurV1A.0529s0140 SapurV1A.0534s0230 SapurV1A.0535s0060 SapurV1A.0550s0130 SapurV1A.0618s0220
SapurV1A.0624s0140 SapurV1A.0626s0130 SapurV1A.0646s0140 SapurV1A.0652s0060 SapurV1A.0666s0090 SapurV1A.0699s0020 SapurV1A.0738s0030 SapurV1A.0747s0070 SapurV1A.0747s0130 SapurV1A.0754s0130 SapurV1A.0768s0070 SapurV1A.0798s0020 SapurV1A.0837s0070 SapurV1A.0850s0030 SapurV1A.0870s0140 SapurV1A.0925s0070 SapurV1A.0930s0150 SapurV1A.0967s0030 SapurV1A.1060s0050 SapurV1A.1073s0050 SapurV1A.1080s0040 SapurV1A.1093s0010 SapurV1A.1123s0060 SapurV1A.1130s0010 SapurV1A.1130s0020
SapurV1A.1136s0040 SapurV1A.1158s0060 SapurV1A.1170s0090 SapurV1A.1213s0070 SapurV1A.1242s0040 SapurV1A.1249s0160 SapurV1A.1274s0030 SapurV1A.1282s0060 SapurV1A.1346s0040 SapurV1A.1417s0010 SapurV1A.1457s0090 SapurV1A.1572s0010 SapurV1A.1596s0010 SapurV1A.1670s0030 SapurV1A.1734s0030 SapurV1A.1748s0010 SapurV1A.1880s0040 SapurV1A.1898s0010 SapurV1A.1925s0020 SapurV1A.2009s0010 SapurV1A.2137s0020 SapurV1A.2182s0020 SapurV1A.2331s0010 SapurV1A.2595s0030 SapurV1A.2993s0020
SapurV1A.2993s0030 SapurV1A.3173s0010 SapurV1A.3173s0020 SapurV1A.3275s0030 SapurV1A.3661s0010 SapurV1A.3678s0020 SapurV1A.3903s0020 SapurV1A.4098s0020

Regulon: SapurV1A.0739s0060 targets
